Glyoxylate and dicarboxylate metabolism in Erwinia psidii IBSBF 435
Subsystem of AGORA2 Erwinia psidii IBSBF 435, a genome-scale metabolic model of Erwinia psidii IBSBF 435, version 2.01. It holds 6 reactions and 14 genes.

- Formate + NAD+ → CO2 + NADH in the cytosol. Formate Dehydrogenase (EC 1.2.1.2), encoded by Erwinia_psidii_IBSBF_435__.RAST.CDS.3715 or Erwinia_psidii_IBSBF_435__.RAST.CDS.3337.
- glyoxylate + H2O + NAD+ → 2 H+ + NADH + oxalate(2-) in the cytosol. Glyoxylate Oxidase, encoded by Erwinia_psidii_IBSBF_435__.RAST.CDS.3104 or Erwinia_psidii_IBSBF_435__.RAST.CDS.3107 or Erwinia_psidii_IBSBF_435__.RAST.CDS.816 or Erwinia_psidii_IBSBF_435__.RAST.CDS.680 or Erwinia_psidii_IBSBF_435__.RAST.CDS.3106 or Erwinia_psidii_IBSBF_435__.RAST.CDS.3105.
- H+ + (S)-lactaldehyde + NADH ⇌ (S)-propane-1,2-diol + NAD+ in the cytosol. lacaldehyde reductase (S-propane-1,2-diol forming) (EC 1.1.1.77), encoded by Erwinia_psidii_IBSBF_435__.RAST.CDS.4149.
- 2-phosphonatoglycolate(3-) + H2O → glycolate + phosphate in the cytosol. Phosphoglycolate Phosphatase (EC 3.1.3.18), encoded by Erwinia_psidii_IBSBF_435__.RAST.CDS.3842 or Erwinia_psidii_IBSBF_435__.RAST.CDS.4881 or Erwinia_psidii_IBSBF_435__.RAST.CDS.33.
- 2-Hydroxy-3-oxopropanoate + H+ + NADH → D-glycerate + NAD+ in the cytosol. tartronate semialdehyde reductase irreversible, encoded by Erwinia_psidii_IBSBF_435__.RAST.CDS.2204 or Erwinia_psidii_IBSBF_435__.RAST.CDS.586.
- 2-Hydroxy-3-oxopropanoate + H+ + NADPH ⇌ D-glycerate + NADP+ in the cytosol. tartronate semialdehyde reductase, NADP (EC 1.1.1.60), encoded by Erwinia_psidii_IBSBF_435__.RAST.CDS.2204 or Erwinia_psidii_IBSBF_435__.RAST.CDS.586.